AGORA2 Bacteroides uniformis ERR2221253: Vitamin B12 metabolism
Organism: Bacteroides uniformis ERR2221253
21 reactions and 11 genes.

1. adenosylcobyric acid synthase (glutamine-hydrolysing), EC 6.3.5.10
   Adenosyl cobyrinate diamide + 4 ATP + 4 L-glutamine + 4 H2O => adenosyl-cobyric acid + 4 ADP + 4 L-glutamate + 4 H+ + 4 phosphate  (cytosol)
   Genes: ERR2221253.contigs.RAST.CDS.3010

2. adenosylcobinamide-phosphate synthase, EC 6.3.1.10
   adenosyl-cobyric acid + 1-Aminopropan-2-ol + ATP => Adenosyl cobinamide + ADP + H+ + phosphate  (cytosol)
   Genes: ERR2221253.contigs.RAST.CDS.3008

3. Adenosyl cobinamide kinase, EC 2.7.1.156
   Adenosyl cobinamide + ATP => Adenosyl cobinamide phosphate + ADP + H+  (cytosol)
   Genes: ERR2221253.contigs.RAST.CDS.3002

4. Adenosyl cobinamide phosphate guanyltransferase, EC 2.7.1.156
   Adenosyl cobinamide phosphate + GTP + H+ => Adenosine-GDP-cobinamide + Diphosphate  (cytosol)
   Genes: ERR2221253.contigs.RAST.CDS.3002

5. Adenosylcobalamin 5-phosphate synthase, EC 3.1.3.73
   Adenosine-GDP-cobinamide + N1-(alpha-D-ribosyl)-5,6-dimethylbenzimidazole => Adenosylcobalamin + GMP + H+  (cytosol)
   Genes: ERR2221253.contigs.RAST.CDS.3004

6. Adenosyl cobinamide kinase (GTP), EC 2.7.1.156
   Adenosyl cobinamide + GTP => Adenosyl cobinamide phosphate + GDP + H+  (cytosol)
   Genes: ERR2221253.contigs.RAST.CDS.3002

7. Cobinamide adenyltransferase, EC 2.5.1.17
   ATP + Cobinamide + H+ <=> Adenosyl cobinamide + triphosphate(5-)  (cytosol)

8. adenosylcobinamide-phosphate synthase, EC 6.3.1.10
   adenosyl-cobyric acid + D-1-Aminopropan-2-ol O-phosphate + ATP => Adenosyl cobinamide phosphate + ADP + H+ + phosphate  (cytosol)
   Genes: ERR2221253.contigs.RAST.CDS.3008

9. precorrin-8X methylmutase, EC 5.4.1.2
   cobalt-precorrin 8 <=> Cobyrinate  (cytosol)
   Genes: ERR2221253.contigs.RAST.CDS.3039

10. Oxygen Independent coproporphyrinogen-III oxidase, EC 1.3.99.22
   2 S-Adenosyl-L-methionine + Coproporphyrinogen III => 2 CO2 + 2 5-Deoxyadenosine + 2 L-methionine + Protoporphyrinogen IX  (cytosol)

11. precorrin-3B C17-methyltransferase, EC 2.1.1.131
   S-Adenosyl-L-methionine + Precorrin 3B => S-Adenosyl-L-homocysteine + 3 H+ + Precorrin 4  (cytosol)
   Genes: ERR2221253.contigs.RAST.CDS.3039

12. precorrin-4 C11-methyltransferase, EC 2.1.1.133
   S-Adenosyl-L-methionine + Precorrin 4 => S-Adenosyl-L-homocysteine + H+ + Precorrin 5  (cytosol)
   Genes: ERR2221253.contigs.RAST.CDS.3041

13. precorrin-2 C20-methyltransferase, EC 2.1.1.130
   S-Adenosyl-L-methionine + dihydrosirohydrochlorin => S-Adenosyl-L-homocysteine + H+ + Precorrin 3 A  (cytosol)
   Genes: ERR2221253.contigs.RAST.CDS.3052

14. precorrin-8X methylmutase, EC 5.4.1.2
   H+ + Precorrin 8 => Hydrogenobyrinate  (cytosol)
   Genes: ERR2221253.contigs.RAST.CDS.3039

15. alpha-ribazole 5-phosphate phosphatase, EC 3.1.3.-
   N1-(5-Phospho-alpha-D-ribosyl)-5,6-dimethylbenzimidazole + H2O => phosphate + N1-(alpha-D-ribosyl)-5,6-dimethylbenzimidazole  (cytosol)
   Genes: ERR2221253.contigs.RAST.CDS.3005

16. sirohydrochlorin cobaltochelatase, irreversible, EC 4.99.1.3
   Co2+ + sirohydrochlorin => cobalt-precorrin 2 + H+  (cytosol)
   Genes: ERR2221253.contigs.RAST.CDS.3030 or ERR2221253.contigs.RAST.CDS.3037

17. precorrin-2 C20-methyltransferase, EC 2.1.1.130
   S-Adenosyl-L-methionine + cobalt-precorrin 2 => S-Adenosyl-L-homocysteine + cobalt-precorrin 3 + H+  (cytosol)
   Genes: ERR2221253.contigs.RAST.CDS.3052

18. precorrin-3B C17-methyltransferase, EC 2.1.1.131
   S-Adenosyl-L-methionine + cobalt-precorrin 3 => S-Adenosyl-L-homocysteine + cobalt-precorrin 4  (cytosol)
   Genes: ERR2221253.contigs.RAST.CDS.3039

19. precorrin-4 C11-methyltransferase, EC 2.1.1.133
   S-Adenosyl-L-methionine + cobalt-precorrin 4 => S-Adenosyl-L-homocysteine + cobalt-precorrin 5 + H+  (cytosol)
   Genes: ERR2221253.contigs.RAST.CDS.3041

20. sirohydrochlorin ferrochelatase, EC 2.1.1.107, 1.3.1.76, 4.99.1.4
   Fe2+ + sirohydrochlorin => 3 H+ + Siroheme  (cytosol)
   Genes: ERR2221253.contigs.RAST.CDS.3030

21. threonine-phosphate decarboxylase, EC 4.1.1.81
   H+ + L-Threonine O-3-phosphate => D-1-Aminopropan-2-ol O-phosphate + CO2  (cytosol)
   Genes: ERR2221253.contigs.RAST.CDS.3009